ZNF683: predicted functional interactions
Reactome functional interaction network. Organism: Homo sapiens.

- ZNF683 has a predicted functional interaction (classifier score) with FASLG (0.89), INSM2 (0.89), TCEA3 (0.90), ZBTB2 (0.89), ZBTB22 (0.89), ZBTB26 (0.89), ZBTB37 (0.89), ZBTB40 (0.89), ZBTB47 (0.89), ZBTB49 (0.89), ZBTB6 (0.89), ZFP82 (0.89), ZFY (0.89), ZIC4 (0.89), ZIC5 (0.89), ZIM3 (0.89), ZNF100 (0.89), ZNF114 (0.89), ZNF132 (0.89), ZNF141 (0.89), ZNF142 (0.89), ZNF154 (0.89), ZNF169 (0.89), ZNF17 (0.89), ZNF182 (0.89), ZNF197 (0.89), ZNF208 (0.89), ZNF213 (0.89), ZNF221 (0.89), ZNF225 (0.89), ZNF229 (0.89), ZNF251 (0.89), ZNF28 (0.89), ZNF304 (0.89), ZNF322 (0.89), ZNF324 (0.89), ZNF333 (0.89), ZNF341 (0.89), ZNF347 (0.89), ZNF354C (0.89), ZNF382 (0.89), ZNF383 (0.89), ZNF396 (0.89), ZNF408 (0.89), ZNF416 (0.89), ZNF417 (0.89), ZNF433 (0.89), ZNF440 (0.89), ZNF445 (0.89), ZNF454 (0.89), ZNF460 (0.89), ZNF461 (0.89), ZNF48 (0.89), ZNF480 (0.89), ZNF483 (0.89), ZNF485 (0.89), ZNF486 (0.89), ZNF491 (0.89), ZNF497 (0.89), ZNF502 (0.89), ZNF510 (0.89), ZNF514 (0.89), ZNF524 (0.89), ZNF528 (0.89), ZNF534 (0.89), ZNF547 (0.89), ZNF548 (0.89), ZNF549 (0.89), ZNF552 (0.89), ZNF554 (0.89), ZNF555 (0.89), ZNF556 (0.89), ZNF561 (0.89), ZNF562 (0.89), ZNF564 (0.89), ZNF566 (0.89), ZNF568 (0.89), ZNF569 (0.89), ZNF57 (0.89), ZNF571 (0.89), ZNF574 (0.89), ZNF575 (0.89), ZNF577 (0.89), ZNF582 (0.89), ZNF583 (0.89), ZNF584 (0.89), ZNF596 (0.89), ZNF597 (0.89), ZNF599 (0.89), ZNF610 (0.89), ZNF611 (0.89), ZNF613 (0.89), ZNF615 (0.89), ZNF621 (0.89), ZNF626 (0.89), ZNF629 (0.89), ZNF630 (0.89), ZNF646 (0.89), ZNF653 (0.89), ZNF658 (0.89), ZNF664 (0.89), ZNF670 (0.89), ZNF677 (0.89), ZNF681 (0.89), ZNF682 (0.89), ZNF684 (0.89), ZNF689 (0.89), ZNF701 (0.89), ZNF713 (0.89), ZNF75A (0.89), ZNF76 (0.92), ZNF764 (0.89), ZNF765 (0.89), ZNF766 (0.89), ZNF77 (0.89), ZNF771 (0.89), ZNF773 (0.89), ZNF777 (0.89), ZNF778 (0.89), ZNF784 (0.89), ZNF79 (0.89), ZNF791 (0.89), ZNF8 (0.89), ZNF80 (0.89), ZNF808 (0.89), ZNF81 (0.89), ZSCAN25 (0.89), ZSCAN4 (0.89).